DNA replication - Rhizobium lentis
KEGG pathway rln03030
Organism: Rhizobium lentis (Prokaryotes > Bacteria > Alphaproteobacteria > Rhizobium)
Genes are placed on KEGG's reference pathway by orthology. The organism may not use every step.
Class: Genetic Information Processing > Replication and repair

Genes
- J0663_01680: 3'-5' exonuclease [K02342; EC 2.7.7.7]
- dnaQ (J0663_08685): DNA polymerase III subunit epsilon [K02342; EC 2.7.7.7]
- J0663_26995: 3'-5' exonuclease [K02342; EC 2.7.7.7]
- dnaE (J0663_17060): DNA polymerase III subunit alpha [K02337; EC 2.7.7.7]
- J0663_09310: DNA polymerase III subunit gamma/tau [K02343; EC 2.7.7.7]
- J0663_20235: DNA polymerase III subunit delta' [K02341; EC 2.7.7.7]
- J0663_08620: DNA polymerase III subunit delta [K02340; EC 2.7.7.7]
- J0663_16220: DNA polymerase III subunit chi [K02339; EC 2.7.7.7]
- J0663_10345: DNA polymerase III subunit beta [K02338; EC 2.7.7.7]
- J0663_16115: replicative DNA helicase [K02314; EC 5.6.2.3]
- J0663_02305: DNA primase [K02316; EC 2.7.7.101]
- J0663_19945: single-stranded DNA-binding protein [K03111]
- rnhA (J0663_13515): ribonuclease HI [K03469; EC 3.1.26.4]
- J0663_21335: ribonuclease HI [K03469; EC 3.1.26.4]
- J0663_13060: ribonuclease HII [K03470; EC 3.1.26.4]
- polA (J0663_09445): DNA polymerase I [K02335; EC 2.7.7.7]
- ligA (J0663_01690): NAD-dependent DNA ligase LigA [K01972; EC 6.5.1.2]
